Organism: Cruoricaptor ignavus M1214, genome GCF_014961145.1 (Bacteroidota); 2 of 9 orthologous groups of one pathway present.

- UbiA, 4-hydroxybenzoate polyprenyltransferase (COG0382; EC 2.5.1.39): IMZ16_RS00720 (WP_193440084.1, 299 aa)
  an all-trans-polyprenyl diphosphate + 4-hydroxybenzoate = a 4-hydroxy-3-(all-trans-polyprenyl)benzoate + diphosphate
- UbiG, 2-polyprenyl-6-hydroxyphenol methylase (COG2227; EC 2.1.1.222): IMZ16_RS06475 (WP_193439358.1, 275 aa)
  a 3-(all-trans-polyprenyl)benzene-1,2-diol + S-adenosyl-L-methionine = a 2-methoxy-6-(all-trans-polyprenyl)phenol + S-adenosyl-L-homocysteine + H(+)
Not found in this genome: UbiC (COG3161), UbiD (COG0043), UbiX (COG0163), UbiH (COG0654), AarF (COG0661), COQ7 (COG2941), COQ4 (COG5031)

Pathway or system: Ubiquinone biosynthesis.
